One subsystem of AGORA2 Lactobacillus florum 2F, a genome-scale metabolic model of Lactobacillus florum 2F, version 2.01: 4 reactions and 6 genes.
Reactions are grouped by the subsystem they have in other AGORA2 strains.

- L-Aspartate 4-semialdehyde + NADP+ + phosphate <=> 4-Phospho-L-aspartate + H+ + NADPH in the cytoplasm. aspartate-semialdehyde dehydrogenase (EC 1.2.1.11), encoded by B807_RS02985. MetaNetX MNXR832.
- L-aspartate + ATP <=> 4-Phospho-L-aspartate + ADP in the cytoplasm. aspartate kinase (EC 2.7.2.4), encoded by B807_RS04320. MetaNetX MNXR861.
- L-serine + 5,6,7,8-Tetrahydrofolate <=> Glycine + H2O + 5,10-Methylenetetrahydrofolate in the cytoplasm. Glycine Hydroxymethyltransferase, Reversible (EC 2.1.2.1), encoded by B807_RS01420. Rhea 15484; KEGG R00945; MetaNetX MNXR100142.
- 3-Phospho-D-glycerate + NAD+ <=> 3-phosphonatooxypyruvate(3-) + H+ + NADH in the cytoplasm. 3-Phospho-D-glycerateNAD+ 2-oxidoreductase (EC 1.1.1.95), encoded by B807_RS00680 or B807_RS00050 or B807_RS03820. MetaNetX MNXR4184.

Genes: B807_RS02985, B807_RS04320, B807_RS01420, B807_RS00680, B807_RS00050, B807_RS03820

Subsystem: Glycine, serine, alanine, and threonine metabolism